A KEGG organism pathway
Organism: Pseudoduganella flava (Prokaryotes > Bacteria > Betaproteobacteria > Pseudoduganella)
Projected from a reference pathway through KEGG orthologs, so not all of it need apply to this organism.

[Reactions]
2,5-Dioxopentanoate => 2-Oxoglutarate. 2,5-Dioxopentanoate + NADP+ + H2O <=> 2-Oxoglutarate + NADPH + H+ (R00264, EC 1.2.1.26). Catalysed by 2,5-dioxopentanoate dehydrogenase: GO485_05460, GO485_06175, GO485_12630.
D-Arginine => 5-Guanidino-2-oxopentanoate. D-Arginine + Acceptor + H2O <=> 5-Guanidino-2-oxopentanoate + Ammonia + Reduced acceptor (R11018, EC 1.4.99.6). Catalysed by D-arginine dehydrogenase: GO485_21195.
L-Alanine <=> D-Alanine (R00401, EC 5.1.1.1). Catalysed by alanine racemase: alr (GO485_26535).
D-Alanine => D-Alanyl-D-alanine. ATP + 2 D-Alanine <=> ADP + Orthophosphate + D-Alanyl-D-alanine (R01150, EC 6.3.2.4). Catalysed by D-alanine-D-alanine ligase: GO485_21005.
D-Glutamate => UDP-N-acetylmuramoyl-L-alanyl-D-glutamate. ATP + UDP-N-acetylmuramoyl-L-alanine + D-Glutamate <=> ADP + Orthophosphate + UDP-N-acetylmuramoyl-L-alanyl-D-glutamate (R02783, EC 6.3.2.9). Catalysed by UDP-N-acetylmuramoylalanine--D-glutamate ligase: GO485_20985.
L-Glutamate <=> D-Glutamate (R00260, EC 5.1.1.3). Catalysed by glutamate racemase: murI (GO485_22290).
D-Phenylalanine => Phenylpyruvate. D-Phenylalanine + H2O + Quinone <=> Phenylpyruvate + Ammonia + Hydroquinone (R01374, EC 1.4.5.1). Catalysed by D-amino-acid dehydrogenase: GO485_09240, GO485_15390, GO485_27880.
LL-2,6-Diaminoheptanedioate <=> meso-2,6-Diaminoheptanedioate (R02735, EC 5.1.1.7). Catalysed by diaminopimelate epimerase: dapF (GO485_17630).
meso-2,6-Diaminoheptanedioate => L-Lysine. meso-2,6-Diaminoheptanedioate <=> L-Lysine + CO2 (R00451, EC 4.1.1.20). Catalysed by diaminopimelate decarboxylase: GO485_16915, lysA (GO485_18410).

Name of this pathway: D-Amino acid metabolism - Pseudoduganella flava
KEGG pathway mfla00470
Class: Metabolism > Metabolism of other amino acids
